AGORA2 Eubacterium limosum DSM 20543: Heme synthesis
Organism: Eubacterium limosum DSM 20543
4 reactions and 4 genes.

reaction | equation | compartment | EC | gene rule | PMID
Coproporphyrinogen Oxidase (O2 Required) | Coproporphyrinogen III + 2 proton + O2 => 2 Carbon dioxide + 2 Water + Protoporphyrinogen IX | cytosol | 1.3.3.3 | hemW | -
glutamate-1-semialdehyde aminotransferase | L-Glutamate 1-semialdehyde <=> 5-Amino-4-oxopentanoate | cytosol | 5.4.3.8 | hemL | -
Porphobilinogen Synthase | 2 5-Amino-4-oxopentanoate => 2 Water + proton + Porphobilinogen | cytosol | 4.2.1.24 | hemB | -
Hydroxymethylbilane Synthase | Water + 4 Porphobilinogen => Hydroxymethylbilane + 4 Ammonium | cytosol | 2.5.1.61, 4.3.1.8 | hemC | -